2025493.29 (emmamglass/ProbioticsAndWomensHealth): Citrate cycle (TCA cycle)
Organism: Blautia hominis
8 reactions and 15 genes.
The model file names no subsystems; reactions are grouped by the subsystem or pathway that their identifiers have in BiGG, VMH, KEGG or MetaCyc, so a group may be only a fragment of its pathway.
Gene identifiers with a prefix, such as gqu:AWC35_15065, appear to be sequence matches in KEGG and can belong to other species.

reaction | equation | compartment | EC | gene rule | PMID
Complex_II | Succinate + Q <=> Fumarate + QH2 | cytosol | 1.3.5.1 | gqu:AWC35_15065 or dau:Daud_1249 or vrm:44547418_01796 or caba:SBC2_75270 or abae:CL176_02520 | -
Fumarate Hydratase | L-Malate <=> H2O + Fumarate | cytosol | 4.2.1.2 | bpro:PMF13cell1_01679 or bpro:PMF13cell1_01680 or bpro:PMF13cell1_03219 or byl:A4V09_10255 | -
Pyruvic Carboxylase | ATP + Pyruvate + H2CO3 => ADP + Phosphate + Oxaloacetate + H+ | cytosol | 6.4.1.1 | sku:Sulku_1608 or bpro:PMF13cell1_04848 | -
Citrate Synthase | Acetyl-CoA + H2O + Oxaloacetate => Citrate + CoA + H+ | cytosol | 2.3.3.1, 2.3.3.16, 2.3.3.3 | bpro:PMF13cell1_03741 or byl:A4V09_02895 | -
Aconitate Hydratase | Citrate <=> H2O + cis-Aconitate | cytosol | 4.2.1.3, 4.2.1.4 | bpro:PMF13cell1_01045 | -
Aconitate Hydratase, Cytoplasmic, Putative / Citrate Hydro-Lyase/Aconitase, Putative | H2O + cis-Aconitate <=> Isocitrate | cytosol | 4.2.1.3 | bpro:PMF13cell1_01045 | -
Isocitrate:Nadp+ Oxidoreductase | NADP + Isocitrate <=> NADPH + H+ + Oxalosuccinate | cytosol | 1.1.1.42 | byl:A4V09_07800 | -
IDH (ambiguous) | Oxalosuccinate + H+ => CO2 + 2-Oxoglutarate | cytosol | 1.1.1.42, 4.1.1.- | byl:A4V09_07800 | -

Genes: gqu:AWC35_15065, dau:Daud_1249, vrm:44547418_01796, caba:SBC2_75270, abae:CL176_02520, bpro:PMF13cell1_03741, byl:A4V09_02895, bpro:PMF13cell1_01679, bpro:PMF13cell1_01680, bpro:PMF13cell1_03219, byl:A4V09_10255, bpro:PMF13cell1_01045, sku:Sulku_1608, bpro:PMF13cell1_04848, byl:A4V09_07800